Organism: Physcomitrium patens
Source: MapMan bin assignment (MapMan store resource 542)

Genes assigned to this bin (2):
- pp3c24_11640v3.1
- pp3c8_17590v3.1

MapMan bin: RNA processing > pre-RNA splicing > U2-type-intron-specific major spliceosome > U5 small nuclear ribonucleoprotein particle (snRNP) > protein factor (PRPF6/PRP1/STA1)
Identifier: 16.1.1.4.5
Parent bin: RNA processing > pre-RNA splicing > U2-type-intron-specific major spliceosome > U5 small nuclear ribonucleoprotein particle (snRNP)
